proanthocyanidins biosynthesis from flavanols

Organism: Vitis vinifera
Source: GrapeCyc enzyme list, placed on PMN pathways by enzyme name (computationally predicted pathway/genome database)

Reaction steps:
1. a (2R,3S,4S)-leucoanthocyanidin + 2-oxoglutarate + dioxygen => a (4S)- 2,3-dehydroflavan-3,4-diol + succinate + CO2 + H2O (EC 1.14.20.4; RXN-18348)
   enzyme: Anthocyanidin synthase, encoded by Vitvi03g01312, Vitvi13g00055, Vitvi02g00435
2. a (4S)- 2,3-dehydroflavan-3,4-diol + H+ => an anthocyanidin with a 3-hydroxy group + H2O (RXN-18349; spontaneous)
3. an anthocyanidin with a 3-hydroxy group + 2 NAD(P)H + H+ => a (2R,3R)-flavan-3-ol + 2 NAD(P)+ (EC 1.3.1.77; RXN-10693)
   enzyme: anthocyanidin reductase, encoded by Vitvi10g02185, Vitvi10g02187, Vitvi10g04196
4. a (2R,3R)-flavan-3-ol + UDP-α-D-glucose => a (2R,3R)-flavan-3-ol-3'-O-glucoside + UDP + H+ (EC 2.4.1; RXN-17698)
   no enzyme is linked to this step in the database
5. a (2R,3S,4S)-leucoanthocyanidin + NADPH + H+ => a (2R,3S)-flavan-3-ol + NADP+ + H2O (EC 1.17.1.3; RXN-10692)
   enzyme: leucoanthocyanidin reductase, encoded by Vitvi17g00371, Vitvi01g00234
6. a (2R,3S)-flavan-3-ol + UDP-α-D-glucose => a (2R,3S)-flavan-3-ol-3'-O-glucoside + UDP + H+ (EC 2.4.1; RXN-17699)
   no enzyme is linked to this step in the database
7. a (2R,3R)-flavan-3-ol-3'-O-glucoside + a (2R,3S)-flavan-3-ol-3'-O-glucoside + dioxygen => a proanthocyanidin + 2 H2O + 2 β-D-glucopyranose (RXN-10691)
   no enzyme is linked to this step in the database
   follows step 4

Genes (8): Vitvi03g01312, Vitvi13g00055, Vitvi02g00435, Vitvi10g02185, Vitvi10g02187, Vitvi10g04196, Vitvi17g00371, Vitvi01g00234

Identifier: PWY-641
Pathway class: Proanthocyanidin Biosynthesis
Linked pathways: an anthocyanidin -> anthocyanin biosynthesis; (2R,3S,4S)-leucocyanidin -> leucopelargonidin and leucocyanidin biosynthesis; (2R,3S,4S)-leucopelargonidin -> leucopelargonidin and leucocyanidin biosynthesis
Evidence in the reference record: experimental
References: PMID 12376625, 12368498, 11549766, 11283341

Summary (from the reference record of this pathway):
Proanthocyanin biosynthesis occurs in Arabidopsis mainly in the seed coat. Proanthocyanidin is a condensed tannin, or polymeric flavonol.
